beta-Lactam resistance - Acidaminococcus timonensis
KEGG pathway atio01501
Organism: Acidaminococcus timonensis (Prokaryotes > Bacteria > other Bacillota > Acidaminococcus)
Derived from the reference map by orthology, which does not show that the pathway is active here.
Only part of this genome's gene assignments is listed here.
Class: Human Diseases > Drug resistance: antimicrobial

The beta-lactam antibiotics are the most widely used group of antibiotics, which exert their effect by interfering with the structural crosslinking of peptidoglycans in bacterial cell walls. Over the past decades, a rapid increase in the number of beta-lactam-resistant clinical isolates is observed. Bacterial resistance to beta-lactam antibiotics can be achieved by any of the following strategies: producing inactivating enzymes called beta-lactamases, altering the beta-lactam targets of penicillin-binding proteins (PBPs), reducing transport of beta-lactams into the periplasmic space via changes in porins, and using the mechanisms for exclusion of beta-lactams by way of efflux pumps. Resistance may result from intrinsic properties of organisms, through gene mutations, and through plasmid- and transposon-specified genes.

[Interactions and regulation (reference wiring, genes placed by orthology)]
* beta-Lactam antibiotics inhibits mrdA.

[Genes]
* mrdA (ACFWTX_04800): penicillin-binding protein 2 [K05515; EC 3.4.16.4]
